Pathway: Carbapenem biosynthesis - Chromobacterium phragmitis IIBBL 274-1
KEGG pathway chrb00332
Organism: Chromobacterium phragmitis IIBBL 274-1 (Prokaryotes > Bacteria > Betaproteobacteria > Chromobacterium)
Projected from a reference pathway through KEGG orthologs, so not all of it need apply to this organism.
Class: Metabolism > Biosynthesis of other secondary metabolites

## Reactions
* L-Glutamate => L-Glutamyl 5-phosphate. ATP + L-Glutamate <=> ADP + L-Glutamyl 5-phosphate (R00239, EC 2.7.2.11). Catalysed by glutamate 5-kinase: DK843_15870.
* L-Glutamyl 5-phosphate => L-Glutamate 5-semialdehyde. L-Glutamate 5-semialdehyde + Orthophosphate + NADP+ <=> L-Glutamyl 5-phosphate + NADPH + H+ (R03313, EC 1.2.1.41). Catalysed by glutamate-5-semialdehyde dehydrogenase: DK843_15450.
